MapMan bin: DNA damage response > nucleotide excision repair (NER) > multi-functional TFIIh complex > core module > subunit SSL1
Species: Acer truncatum
Database: MapMan bin assignment (PLAZA 5.0)
Identifier: 14.6.3.2.2
Parent bin: DNA damage response > nucleotide excision repair (NER) > multi-functional TFIIh complex > core module

Genes assigned to this bin (1):
- Atru.chr3.3681
